A KEGG organism pathway
Organism: Ruminococcus gauvreauii (Prokaryotes > Bacteria > Clostridia > Ruminococcus)
Derived from the reference map by orthology, which does not show that the pathway is active here.

## Genes
recJ (NQ502_17315): single-stranded-DNA-specific exonuclease RecJ [K07462; EC 3.1.-.-]
NQ502_10485: single-stranded DNA-binding protein [K03111]
ssb (NQ502_12640): single-stranded DNA-binding protein [K03111]
recF (NQ502_09100): DNA replication/repair protein RecF [K03629]
recR (NQ502_05060): recombination mediator RecR [K06187]
recA (NQ502_02035): recombinase RecA [K03553]
polA (NQ502_01740): DNA polymerase I [K02335; EC 2.7.7.7]
ruvA (NQ502_01080): Holliday junction branch migration protein RuvA [K03550]
ruvB (NQ502_01075): Holliday junction branch migration DNA helicase RuvB [K03551; EC 5.6.2.4]
recG (NQ502_00950): ATP-dependent DNA helicase RecG [K03655; EC 5.6.2.4]
NQ502_10240: putative DNA binding domain-containing protein [K03655; EC 5.6.2.4]
NQ502_10600: ATP-dependent RecD-like DNA helicase [K03581; EC 3.1.11.5]
NQ502_13450: ATP-dependent RecD-like DNA helicase [K03581; EC 3.1.11.5]
NQ502_09690: DNA polymerase III subunit alpha [K02337; EC 2.7.7.7]
NQ502_16485: PolC-type DNA polymerase III [K03763; EC 2.7.7.7]
dnaN (NQ502_09090): DNA polymerase III subunit beta [K02338; EC 2.7.7.7]
dnaX (NQ502_05070): DNA polymerase III subunit gamma/tau [K02343; EC 2.7.7.7]
priA (NQ502_14000): primosomal protein N' [K04066; EC 5.6.2.4]

This pathway is Homologous recombination - Ruminococcus gauvreauii.
KEGG pathway rgv03440
Class: Genetic Information Processing > Replication and repair
